DTTP biosynthesis in Methanothermobacter defluvii

Class: Pyrimidine metabolism. Proteins placed by automatic annotation (unreviewed entries).

Other members. Genes: thyA (C7452_0606, A0A371NDK4)
